# ABC transporters - Glacieibacterium megasporae
KEGG pathway pmea02010
Organism: Glacieibacterium megasporae (Prokaryotes > Bacteria > Alphaproteobacteria > Glacieibacterium)
Derived from the reference map by orthology, which does not show that the pathway is active here.
Class: Environmental Information Processing > Membrane transport

Interactions and regulation (reference wiring, genes placed by orthology)
Key: -> activation, -| inhibition, => induced expression, =| repressed expression, --- binding, -+- dissociation, ..> indirect effect, -/- lost interaction, ... state change.
Sulfate/Thiosulfate is linked to the complex of KTC28_05225 [cysA] + cysW + cysT (relation type not given)
Orthophosphate is linked to the complex of pstB + pstA + pstC + pstS/KTC28_10885 [pstS]/KTC28_14600 [pstS] (relation type not given)
Molybdate is linked to the complex of KTC28_08925 [modC] + modB + modA/KTC28_18900 [modA] (relation type not given)
Lipoprotein is linked to the complex of KTC28_12865 [lolD] + KTC28_12860 [lolC_E_F] (relation type not given)
Lipopolysaccharide is linked to the complex of lptB + lptG + KTC28_10630 [lptF] (relation type not given)
Heme is linked to the complex of ccmA + ccmB + KTC28_01240 [ccmC] (relation type not given)
Maltose/Maltodextrin is linked to KTC28_08360 [malK] (relation type not given)
Betaine/Choline/L-Proline is linked to the complex of KTC28_04035 [opuA] + KTC28_04030 [opuC] (relation type not given)
Galactose oligosaccharide/Cyclomaltodextrin/Maltodextrin is linked to KTC28_08360 [malK] (relation type not given)
Mannitol/D-Sorbitol is linked to KTC28_08360 [malK] (relation type not given)
alpha,alpha-Trehalose/Maltose is linked to KTC28_08360 [malK] (relation type not given)
Phospholipid is linked to the complex of KTC28_02815 [mlaF]/KTC28_09005 [mlaF] + KTC28_02820 [mlaE]/KTC28_09010 [mlaE] + KTC28_14025 [mlaC]/KTC28_15735 [mlaC] + mlaD/KTC28_09000 [mlaD] (relation type not given)

Genes
KTC28_05240: sulfate ABC transporter substrate-binding protein [K23163]
cysT (KTC28_05235): sulfate ABC transporter permease subunit CysT [K02046]
cysW (KTC28_05230): sulfate ABC transporter permease subunit CysW [K02047]
KTC28_05225: sulfate/molybdate ABC transporter ATP-binding protein [K02045; EC 7.3.2.3]
KTC28_18900: substrate-binding domain-containing protein [K02020]
modA (KTC28_12475): molybdate ABC transporter substrate-binding protein [K02020]
modB (KTC28_08920): molybdate ABC transporter permease subunit [K02018]
KTC28_08925: ATP-binding cassette domain-containing protein [K02017; EC 7.3.2.5]
KTC28_04030: ABC transporter permease/substrate-binding protein [K05845]
KTC28_04035: ABC transporter ATP-binding protein [K05847; EC 7.6.2.9]
KTC28_08360: ABC transporter ATP-binding protein [K10111; EC 7.5.2.-]
KTC28_14025: ABC transporter substrate-binding protein [K07323]
KTC28_15735: ABC transporter substrate-binding protein [K07323]
mlaD (KTC28_17340): outer membrane lipid asymmetry maintenance protein MlaD [K02067]
KTC28_09000: MlaD family protein [K02067]
KTC28_02820: ABC transporter permease [K02066]
KTC28_09010: MlaE family lipid ABC transporter permease subunit [K02066]
KTC28_02815: ATP-binding cassette domain-containing protein [K02065]
KTC28_09005: ABC transporter ATP-binding protein [K02065]
pstS (KTC28_17180): phosphate ABC transporter substrate-binding protein PstS [K02040]
KTC28_10885: phosphate ABC transporter substrate-binding/OmpA family protein [K02040]
KTC28_14600: substrate-binding domain-containing protein [K02040]
pstC (KTC28_17185): phosphate ABC transporter permease subunit PstC [K02037]
pstC (KTC28_14595): phosphate ABC transporter permease subunit PstC [K02037]
pstA (KTC28_17190): phosphate ABC transporter permease PstA [K02038]
pstA (KTC28_14590): phosphate ABC transporter permease PstA [K02038]
pstB (KTC28_17195): phosphate ABC transporter ATP-binding protein PstB [K02036; EC 7.3.2.1]
pstB (KTC28_14585): phosphate ABC transporter ATP-binding protein PstB [K02036; EC 7.3.2.1]
KTC28_12860: lipoprotein-releasing ABC transporter permease subunit [K09808]
KTC28_12865: ABC transporter ATP-binding protein [K09810; EC 7.6.2.-]
KTC28_01240: heme ABC transporter permease [K02195]
ccmB (KTC28_01230): heme exporter protein CcmB [K02194]
ccmA (KTC28_01225): heme ABC exporter ATP-binding protein CcmA [K02193; EC 7.6.2.5]
KTC28_10630: LptF/LptG family permease [K07091]
lptG (KTC28_10625): LPS export ABC transporter permease LptG [K11720]
lptB (KTC28_18280): LPS export ABC transporter ATP-binding protein [K06861; EC 7.5.2.5]
KTC28_02790: ABC transporter ATP-binding protein/permease [K24821]
